Cell cycle organisation > mitosis and meiosis > chromatin condensation > condensin II complex
Eragrostis curvula, MapMan bin assignment (PLAZA 5.0)

Identifier: 13.3.1.3
Parent bin: Cell cycle organisation > mitosis and meiosis > chromatin condensation
Child terms with annotated genes: Cell cycle organisation > mitosis and meiosis > chromatin condensation > condensin II complex > component CAP-D2B (1); Cell cycle organisation > mitosis and meiosis > chromatin condensation > condensin II complex > component CAP-G2 (2); Cell cycle organisation > mitosis and meiosis > chromatin condensation > condensin II complex > component CAP-H2 (1)

Cell cycle organisation > mitosis and meiosis > chromatin condensation > condensin II complex > component CAP-D2B (1):
EJB05_01222

Cell cycle organisation > mitosis and meiosis > chromatin condensation > condensin II complex > component CAP-G2 (2):
EJB05_05659, EJB05_56921

Cell cycle organisation > mitosis and meiosis > chromatin condensation > condensin II complex > component CAP-H2 (1):
EJB05_12263
